Macroh2a1
Organism: Rattus norvegicus (translated from human by orthology)
Identifier: Q02874
Protein name: Core histone macro-H2A.1

Regulation collected from pathway and interaction resources:
1. A0A0G2K3W8 activates Macroh2a1 [ELM, HINT, HPRD, SIGNOR, SPIKE; PMID 19818708, 28805822, 12183056, 15897469, 16713569]
2. A6HJD2 activates Macroh2a1 [HPRD, SIGNOR; PMID 12419249, 28564596]
3. Atr acts on Macroh2a1 [SPIKE; PMID 18077418]
4. Trim59 inhibits Macroh2a1 [SIGNOR; PMID 31488827]
5. Ubiquitination at Lys123 by A6HJD2 [SIGNOR; PMID 28564596]
6. Binding partners, no direction known: Atf2 [DOMINO, SPIKE; PMID 17036053]; Parp1 [BioGRID, HINT, HPRD; PMID 23473667, 17322296, 25417162, 35271311, 17158748]